# Protein biosynthesis > organelle machinery > mitochondrial ribosome > small ribosomal subunit proteome > component mtRPS21 or psRPS21

Organism: Physcomitrium patens
Source: MapMan bin assignment (PLAZA 5.0)

Genes assigned to this bin (4):
- LOC112276135 (uncharacterized LOC112276135)
- LOC112287790 (uncharacterized LOC112287790)
- LOC112272979 (uncharacterized LOC112272979)
- LOC112276899 (uncharacterized LOC112276899)

Identifier: 17.7.1.2.18
Parent bin: Protein biosynthesis > organelle machinery > mitochondrial ribosome > small ribosomal subunit proteome
